Organism: Herbaspirillum seropedicae SmR1, genome GCF_000143225.1 (Betaproteobacteria); 3 of 6 orthologous groups of one pathway present.

- PckG, Phosphoenolpyruvate carboxykinase, GTP-dependent (COG1274; EC 4.1.1.32): HSERO_RS21550 (WP_013236237.1, 622 aa)
  oxaloacetate + GTP = phosphoenolpyruvate + GDP + CO2
- Fbp, Fructose-1,6-bisphosphatase (COG0158; EC 3.1.3.11): HSERO_RS17715 (WP_013235492.1, 333 aa)
  beta-D-fructose 1,6-bisphosphate + H2O = beta-D-fructose 6-phosphate + phosphate
- SuhB, Archaeal fructose-1,6-bisphosphatase (COG0483; EC 3.1.3.11): HSERO_RS08580 (WP_013233735.1, 265 aa)
  beta-D-fructose 1,6-bisphosphate + H2O = beta-D-fructose 6-phosphate + phosphate
Not found in this genome: PpsA (COG0574), PckA (COG1866), FbpC (COG3855)

Pathway or system: Gluconeogenesis.
